Tetrahydrofolate interconversion in Actinocorallia herbida

Class: One-carbon metabolism. Proteins placed by automatic annotation (unreviewed entries).

Member: glycine hydroxymethyltransferase (EC 2.1.2.1). Genes: glyA (EDD29_7499, A0A3N1D8G8), glyA (EDD29_8574, A0A3N1DBD7)
  (6R)-5,10-methylene-5,6,7,8-tetrahydrofolate + glycine + H2O = (6S)-5,6,7,8-tetrahydrofolate + L-serine [RHEA:15481]
Member: methylenetetrahydrofolate reductase (NADH) (EC 1.5.1.54); methylenetetrahydrofolate reductase [NAD(P)H] (EC 1.5.1.20). Genes: EDD29_1391 (A0A3N1CRD6), EDD29_5267 (A0A3N1D283), EDD29_5369 (A0A3N1D2H1)
  (6S)-5-methyl-5,6,7,8-tetrahydrofolate + NAD(+) = (6R)-5,10-methylene-5,6,7,8-tetrahydrofolate + NADH + H(+) [RHEA:19821]
Member: methylenetetrahydrofolate dehydrogenase (NADP(+)) (EC 1.5.1.5); methenyltetrahydrofolate cyclohydrolase (EC 3.5.4.9). Genes: folD (EDD29_8578, A0A3N1DBF6)
  (6R)-5,10-methylene-5,6,7,8-tetrahydrofolate + NADP(+) = (6R)-5,10-methenyltetrahydrofolate + NADPH [RHEA:22812]
  (6R)-5,10-methenyltetrahydrofolate + H2O = (6R)-10-formyltetrahydrofolate + H(+) [RHEA:23700]
Member: methenyltetrahydrofolate cyclohydrolase (EC 3.5.4.9); methylenetetrahydrofolate dehydrogenase (NADP(+)) (EC 1.5.1.5). Genes: folD (EDD29_5194, A0A3N1D240), folD (EDD29_7877, A0A3N1D9F5)
  (6R)-5,10-methenyltetrahydrofolate + H2O = (6R)-10-formyltetrahydrofolate + H(+) [RHEA:23700]
  (6R)-5,10-methylene-5,6,7,8-tetrahydrofolate + NADP(+) = (6R)-5,10-methenyltetrahydrofolate + NADPH [RHEA:22812]
